Cell cycle organisation > DNA replication > telomere replication
Triticum aestivum, MapMan bin assignment (PLAZA 5.0)

Identifier: 13.2.5
Parent bin: Cell cycle organisation > DNA replication
Child terms with annotated genes: Cell cycle organisation > DNA replication > telomere replication > telomerase ribonucleoprotein complex (9); Cell cycle organisation > DNA replication > telomere replication > telomere integrity maintenance complex (18); Cell cycle organisation > DNA replication > telomere replication > telomeric dsDNA-binding protein (27)

Cell cycle organisation > DNA replication > telomere replication > telomerase ribonucleoprotein complex (9):
LOC100270667, LOC123053585, LOC123128428, LOC123138300, LOC123145552, LOC123150181, LOC123160886, LOC123165584, LOC123189464

Cell cycle organisation > DNA replication > telomere replication > telomere integrity maintenance complex (18):
LOC123045056, LOC123063444, LOC123063447, LOC123072447, LOC123072448, LOC123072452, LOC123080670, LOC123080677, LOC123101101, LOC123103631, LOC123111841, LOC123121408, LOC123178666, LOC123182928, LOC123183351, LOC123188713, TraesCS2D03G0576400, TraesCS3A03G1141600

Cell cycle organisation > DNA replication > telomere replication > telomeric dsDNA-binding protein (27):
LOC123043484 LOC123051344 LOC123062837 LOC123063689 LOC123071684 LOC123072839 LOC123080029 LOC123080999 LOC123085443 LOC123092603 LOC123097910 LOC123128921 LOC123139530 LOC123139875 LOC123146077 LOC123146176 LOC123151846 LOC123152612 LOC123159057 LOC123162433 LOC123165456 LOC123184490 LOC123187298 TraesCS3A03G0965800 TraesCS3B03G1109500
TraesCS3D03G0899500 TraesCS7D03G0926400
